RNA biosynthesis > organelle machinery > RNA polymerase activities > plastid-encoded RNA polymerase (PEP) complex > regulatory co-factor components > component TAC5
Amborella trichopoda, MapMan bin assignment (PLAZA 5.0)

Identifier: 15.6.1.2.3.1
Parent bin: RNA biosynthesis > organelle machinery > RNA polymerase activities > plastid-encoded RNA polymerase (PEP) complex > regulatory co-factor components

Genes assigned to this bin (1):
- ATR0736G155
